Proteasome - Plasmodium vivax
KEGG pathway pvx03050
Organism: Plasmodium vivax (Eukaryotes > Protists > Alveolates > Apicomplexans)
Projected from a reference pathway through KEGG orthologs, so not all of it need apply to this organism.
Class: Genetic Information Processing > Folding, sorting and degradation

The proteasome is a protein-destroying apparatus involved in many essential cellular functions, such as regulation of cell cycle, cell differentiation, signal transduction pathways, antigen processing for appropriate immune responses, stress signaling, inflammatory responses, and apoptosis. It is capable of degrading a variety of cellular proteins in a rapid and timely fashion and most substrate proteins are modified by ubiquitin before their degradation by the proteasome. The proteasome is a large protein complex consisting of a proteolytic core called the 20S particle and ancillary factors that regulate its activity in various ways. The most common form is the 26S proteasome containing one 20S core particle and two 19S regulatory particles that enable the proteasome to degrade ubiquitinated proteins by an ATP-dependent mechanism. Another form is the immunoproteasome containing two 11S regulatory particles, PA28 alpha and PA28 beta, which are induced by interferon gamma under the conditions of intensified immune response. Other regulatory particles include PA28 gamma and PA200. Although PA28 gamma also belongs to a family of activators of the 20S proteasome, it is localized within the nucleus and forms a homoheptamer. PA28 gamma has been implicated in the regulation of cell cycle progression and apoptosis. PA200 has been identified as a large nuclear protein that stimulates proteasomal hydrolysis of peptides.

Genes:
  PVX_082835: 26S proteasome non-ATPase regulatory subunit 3, putative [K03033]
  PVX_095340: 26S proteasome regulatory subunit p27, putative [K06693]
  PVX_001760: 26s proteasome subunit p55, putative [K03035]
  PVX_086315: proteosome subunit, putative [K03036]
  PVX_092075: 26S proteasome regulatory complex subunit, putative [K03037]
  PVX_099080: 26S proteasome regulatory subunit, putative [K03038]
  PVX_111200: 26S proteasome non-ATPase regulatory subunit 13, putative [K03039]
  PVX_115365: 26S proteasome regulatory subunit rpn11, putative [K03030]
  PVX_119720: 26S proteasome regulatory particle non-ATPase subunit12, putative [K03031]
  PVX_096255: hypothetical protein, conserved [K10881]
  PVX_088150: 26S proteasome non-ATPase regulatory subunit 4, putative [K03029]
  PVX_003730: 26S proteasome regulatory subunit, putative [K03028]
  PVX_117150: 26S proteasome subunit, putative [K03032]
  PVX_085750: hypothetical protein, conserved [K06691]
  PVX_122410: 26S proteasome ATPase subunit, putative [K03061]
  PVX_094615: 26S proteasome regulatory subunit 4, putative [K03062]
  PVX_101335: 26S protease regulatory subunit 8, putative [K03066]
  PVX_122155: 26S proteasome regulatory subunit, putative [K03064]
  PVX_092125: 26S protease subunit regulatory subunit 6a, putative [K03065]
  PVX_089640: 26S protease regulatory subunit 6B homolog, putative [K03063]
  PVX_098830: proteasome activator complex subunit 3, putative [K06697]
  PVX_088170: proteasome subunit alpha type 6, putative [K02730; EC 3.4.25.1]
  PVX_113585: 20S proteasome subunit alpha type 2, putative [K02726; EC 3.4.25.1]
  PVX_114680: 20S proteasome alpha subunit C, putative [K02728; EC 3.4.25.1]
  PVX_114685: 20S proteasome alpha subunit D2, putative [K02731; EC 3.4.25.1]
  PVX_081675: proteasome subunit alpha type 7-2, putative [K02729; EC 3.4.25.1]
  PVX_118620: proteosome subunit alpha type 1, putative [K02725; EC 3.4.25.1]
  PVX_095380: 20S proteasome alpha subunit G, putative [K02727; EC 3.4.25.1]
  PVX_087115: proteasome precursor, putative [K02738; EC 3.4.25.1]
  PVX_082355: 20S proteasome beta subunit, putative [K02739; EC 3.4.25.1]
  PVX_081375: 20S proteasome subunit beta-3, putative [K02735; EC 3.4.25.1]
  PVX_116925: 20S proteasome beta 4 subunit, putative [K02734; EC 3.4.25.1]
  PVX_094790: 20S proteasome beta subunit, putative [K02737; EC 3.4.25.1]
  PVX_080330: proteasome subunit beta type 1, putative [K02732; EC 3.4.25.1]
  PVX_093555: proteasome beta-subunit type 4, putative [K02736; EC 3.4.25.1]
